Organism: Desulfurococcaceae archaeon MEX13E-LK6-19, genome GCA_029637525.1 (Crenarchaeota); 8 of 10 orthologous groups of one pathway present.

- PyrB, Asparta (COG0540; Hte carbamoyltransferase, catalytic subunit): J4526_06140 (WFO74658.1, 308 aa)
- AllB, Dihydroorotase (COG0044; EC 3.5.2.3): J4526_06160 (WFO74662.1, 448 aa), J4526_09130 (WFO75215.1, 451 aa)
- PyrD, Dihydroorotate dehydrogenase (COG0167; EC 1.3.5.2): J4526_09030 (WFO75198.1, 404 aa)
- PyrF, Orotidine-5'-phosphate decarboxylase (COG0284; EC 4.1.1.23): J4526_07120 (WFO74838.1, 238 aa)
- Adk, Adenylate kinase (COG0563; EC 2.7.4.3): J4526_09640 (WFO75307.1, 221 aa)
- PyrH, Uridylate kinase (COG0528; EC 2.7.4.22): J4526_00590 (WFO75433.1, 226 aa)
- Ndk, Nucleoside diphosphate kinase (COG0105; EC 2.7.4.6): J4526_04055 (WFO76025.1, 141 aa)
- PyrG, CTP synthase (UTP-ammonia lyase) (COG0504; EC 6.3.4.2): J4526_07115 (WFO74837.1, 539 aa)
Not found in this genome: PyrC (COG0418), PyrE (COG0461)

Pathway or system: Pyrimidine biosynthesis.
